MapMan bin: Protein modification > lipidation > glycophosphatidylinositol (GPI) anchor addition > GPI pre-assembly > mannosyltransferase-III (PIG-B)
Species: Quercus lobata
Database: MapMan bin assignment (PLAZA 5.0)
Identifier: 18.3.4.1.5
Parent bin: Protein modification > lipidation > glycophosphatidylinositol (GPI) anchor addition > GPI pre-assembly

Genes assigned to this bin (1):
- LOC115977345 (Alg9-like mannosyltransferase family)
